Adherens junction - Pogona vitticeps (central bearded dragon)
KEGG pathway pvt04520
Organism: Pogona vitticeps (central bearded dragon) (Eukaryotes > Animals > Reptiles > Squamata)
Derived from the reference map by orthology, which does not show that the pathway is active here.
Class: Cellular Processes > Cellular community - eukaryotes

Cell-cell adherens junctions (AJs), the most common type of intercellular adhesions, are important for maintaining tissue architecture and cell polarity and can limit cell movement and proliferation. At AJs, E-cadherin serves as an essential cell adhesion molecules (CAMs). The cytoplasmic tail binds beta-catenin, which in turn binds alpha-catenin. Alpha-catenin is associated with F-actin bundles directly and indirectly. The integrity of the cadherin-catenin complex is negatively regulated by phosphorylation of beta-catenin by receptor tyrosine kinases (RTKs) and cytoplasmic tyrosine kinases (Fer, Fyn, Yes, and Src), which leads to dissociation of the cadherin-catenin complex. Integrity of this complex is positively regulated by beta -catenin phosphorylation by casein kinase II, and dephosphorylation by protein tyrosine phosphatases. Changes in the phosphorylation state of beta-catenin affect cell-cell adhesion, cell migration and the level of signaling beta-catenin. Wnt signaling acts as a positive regulator of beta-catenin by inhibiting beta-catenin degradation, which stabilizes beta-catenin, and causes its accumulation. Cadherin may acts as a negative regulator of signaling beta-catenin as it binds beta-catenin at the cell surface and thereby sequesters it from the nucleus. Nectins also function as CAMs at AJs, but are more highly concentrated at AJs than E-cadherin. Nectins transduce signals through Cdc42 and Rac, which reorganize the actin cytoskeleton, regulate the formation of AJs, and strengthen cell-cell adhesion.

## Interactions and regulation (reference wiring, genes placed by orthology)
NECTIN1 group (NECTIN1, NECTIN2, NECTIN3, NECTIN4) binds NECTIN1 group.
NECTIN1 group activates PARD3.
NECTIN1 group acts indirectly on SRC.
SRC activates FARP2 by phosphorylation.
SRC acts indirectly on RAC1/RAC2/RAC3.
FARP2 activates CDC42.
CDC42 activates WASL/110080639 [WASL], WAS and IQGAP1.
CDC42 acts indirectly on RAC1/RAC2/RAC3.
WASL/110080639 [WASL] activates ACTB group (ACTB, ACTG1, 110084444 [ACTB_G1], 110084467 [ACTB_G1], 110084468 [ACTB_G1]).
ACTB group binds ACTN4/ACTN1, VCL, TJP1 and CTNNA1 group (CTNNA1, CTNNA3, CTNNA2, 110091167 [CTNNA]).
ACTN4/ACTN1 binds LMO7 and SSX2IP/110081750 [SSX2IP].
LMO7 binds AFDN.
AFDN binds NECTIN1 group.
AFDN activates ACTB group.
SSX2IP/110081750 [SSX2IP] binds AFDN.
CTNNA1 group binds ACTN4/ACTN1, VCL and CTNNB1.
VCL binds SORBS1.
SORBS1 binds AFDN.
WAS activates ACTB group.
IQGAP1 activates ACTB group.
RAC1/RAC2/RAC3 activates IQGAP1 and the complex of WASF2 group (WASF2, WASF1, WASF3, 110074267 [WASF3]) + BAIAP2/110078518 [BAIAP2].
The complex of WASF2 group + BAIAP2/110078518 [BAIAP2] activates ACTB group.
CTNND1 activates RAC1 group (RAC1, CDC42, RAC2, RAC3).
RAC1 group inhibits IQGAP1.
ACP1 activates CTNNB1 by dephosphorylation.
PTPRM activates CTNNB1 and CTNND1 by dephosphorylation.
CDH1/110076338 [CDH1] binds CDH1/110076338 [CDH1] and CTNNB1.
CSNK2A2 group (CSNK2A2, CSNK2A1, CSNK2B, 110084827 [CSNK2A]) activates CTNNB1 by phosphorylation.
RHOA/110081153 [RHOA] activates ACTB group.
PTPRB activates CTNNB1 by dephosphorylation.
PTPRF activates CTNNB1 by dephosphorylation.
PTPN1 activates CTNNB1 by dephosphorylation.
PTPN6 activates CTNND1 by dephosphorylation.
PTPRJ activates CTNND1 by dephosphorylation.
CTNND1 inhibits RHOA/110081153 [RHOA].
TCF7 group (TCF7, TCF7L1, TCF7L2, LEF1) binds CTNNB1.
IGF1R inhibits CTNNB1 by phosphorylation.
CTNNB1 activates CTNNB1.
CDH1/110076338 [CDH1] dissociates from CDH1/110076338 [CDH1] and CTNNB1.
IQGAP1 inhibits CTNNB1.
SRC inhibits CTNNB1 by phosphorylation.
YES1 inhibits CTNND1 by phosphorylation.
YES1 activates FYN and FER by phosphorylation.
FER inhibits CTNNB1 and CTNND1 by phosphorylation.
FYN inhibits CTNNB1 and CTNND1 by phosphorylation.
CTNNA1 group dissociates from CTNNB1 and ACTB group.
CTNNA1 group binds TJP1 and AFDN.
ACTB group binds AFDN.
CDH5 binds CDH5.
CDH5 binds CTNNB1.
CTNNB1 binds CCM2.
CCM2 binds PDCD10 and SMURF2/SMURF1.
SMURF2/SMURF1 inhibits RHOA/110081153 [RHOA] by ubiquitination.
RHOA/110081153 [RHOA] activates ROCK1/ROCK2.
ROCK1/ROCK2 activates MYL2 group (MYL2, MYL5, MYL7, MYL9, MYL10, MYL12B, MYL11) by phosphorylation.
MET inhibits CTNND1 and CTNNB1 by phosphorylation.
EGFR/ERBB2 inhibits CTNND1 and CTNNB1 by phosphorylation.
EGFR/ERBB2 acts indirectly on MAPK3/MAPK1.
MAPK3/MAPK1 acts indirectly on SNAI2.
FGFR1 acts indirectly on SNAI1.
TGFBR2/TGFBR1/110090113 [TGFBR2] acts indirectly on SNAI1 and SMAD4/110088492 [SMAD4].
HEG1 binds KRIT1.
KRIT1 binds CCM2 and RAP1A/RAP1B.
RAP1A/RAP1B binds RADIL.
ARHGAP29 inhibits RHOA/110081153 [RHOA].
MAP3K7 activates NLK/110081806 [NLK] by phosphorylation.

## Genes
CTNNB1 (110086621): catenin beta-1 isoform X1 [K02105]
TCF7 (110079405): transcription factor 7 isoform X1 [K02620]
CSNK2A2 (110081285): casein kinase II subunit alpha' [K03097; EC 2.7.11.1]
110084827: casein kinase II subunit alpha-like [K03097; EC 2.7.11.1]
CSNK2A1 (110086037): LOW QUALITY PROTEIN: casein kinase II subunit alpha [K03097; EC 2.7.11.1]
CSNK2B (110070679): casein kinase II subunit beta isoform X1 [K03115]
PARD3 (110082710): partitioning defective protein 3 [K04237]
RAP1A (110072354): ras-related protein Rap-1A isoform X1 [K04353]
EGFR (110081594): epidermal growth factor receptor [K04361; EC 2.7.10.1]
FGFR1 (110072166): fibroblast growth factor receptor 1 isoform X1 [K04362; EC 2.7.10.1]
MAPK3 (110081803): mitogen-activated protein kinase 3 [K04371; EC 2.7.11.24]
MAPK1 (110088651): mitogen-activated protein kinase 1 [K04371; EC 2.7.11.24]
TGFBR2 (110086832): TGF-beta receptor type-2 [K04388; EC 2.7.11.30]
110090113: TGF-beta receptor type-2-like [K04388; EC 2.7.11.30]
RAC1 (110082204): ras-related C3 botulinum toxin substrate 1 [K04392]
CDC42 (110086811): cell division control protein 42 homolog isoform X1 [K04393]
MAP3K7 (110074609): mitogen-activated protein kinase kinase kinase 7 isoform X1 [K04427; EC 2.7.11.25]
110081806: serine/threonine-protein kinase NLK2-like isoform X1 [K04468; EC 2.7.11.24]
NLK (110088439): serine/threonine-protein kinase NLK [K04468; EC 2.7.11.24]
TCF7L1 (110084320): transcription factor 7-like 1 [K04490]
TCF7L2 (110071969): transcription factor 7-like 2 isoform X1 [K04491]
LEF1 (110080460): lymphoid enhancer-binding factor 1 isoform X1 [K04492]
EP300 (110076024): histone acetyltransferase p300 isoform X1 [K04498; EC 2.3.1.48]
CREBBP (110089145): CREB-binding protein isoform X1 [K04498; EC 2.3.1.48]
110088492: mothers against decapentaplegic homolog 4-like [K04501]
SMAD4 (110088634): mothers against decapentaplegic homolog 4 isoform X1 [K04501]
RHOA (110076866): transforming protein RhoA [K04513]
110081153: transforming protein RhoA-like [K04513]
ROCK1 (110079445): rho-associated protein kinase 1 isoform X1 [K04514; EC 2.7.11.39]
INSR (110072679): insulin receptor [K04527; EC 2.7.10.1]
TGFBR1 (110086076): TGF-beta receptor type-1 isoform X1 [K04674; EC 2.7.11.30]
SMURF2 (110073327): E3 ubiquitin-protein ligase SMURF2 [K04678; EC 2.3.2.26]
SMURF1 (110087204): E3 ubiquitin-protein ligase SMURF1 [K04678; EC 2.3.2.26]
ERBB2 (110082059): receptor tyrosine-protein kinase erbB-2 isoform X1 [K05083; EC 2.7.10.1]
IGF1R (110072986): insulin-like growth factor 1 receptor isoform X1 [K05087; EC 2.7.10.1]
MET (110077032): hepatocyte growth factor receptor isoform X1 [K05099; EC 2.7.10.1]
110078518: BAI1-associated protein 2 [K05627]
BAIAP2 (110090028): BAI1-associated protein 2 [K05627]
CDH1 (110076337): cadherin-1 [K05689]
110076338: B-cadherin-like [K05689]
CTNND1 (110078383): catenin (cadherin-associated protein), delta 1 [K05690]
CTNNA1 (110076137): catenin alpha-1 [K05691]
CTNNA3 (110087598): catenin alpha-3-like isoform X1 [K05691]
CTNNA2 (110090719): catenin alpha-2 [K05691]
110091167: catenin alpha-2-like [K05691]
ACTB (110083726): actin, cytoplasmic 1 [K05692]
110084444: actin, cytoplasmic 2-like [K05692]
110084467: actin, cytoplasmic type 5-like [K05692]
110084468: actin, cytoplasmic 3-like isoform X1 [K05692]
ACTG1 (110089941): actin, cytoplasmic 2 [K05692]
PTPRM (110078887): receptor-type tyrosine-protein phosphatase mu isoform X1 [K05693; EC 3.1.3.48]
PTPRB (110075100): receptor-type tyrosine-protein phosphatase beta isoform X1 [K05694; EC 3.1.3.48]
PTPRF (110073729): receptor-type tyrosine-protein phosphatase F isoform X1 [K05695; EC 3.1.3.48]
PTPN1 (110071802): tyrosine-protein phosphatase non-receptor type 1 isoform X1 [K05696; EC 3.1.3.48]
PTPN6 (110084628): tyrosine-protein phosphatase non-receptor type 6 isoform X1 [K05697; EC 3.1.3.48]
PTPRJ (110088553): receptor-type tyrosine-protein phosphatase eta isoform X1 [K05698; EC 3.1.3.48]
ACTN4 (110075766): alpha-actinin-4 isoform X1 [K05699]
ACTN1 (110076389): alpha-actinin-1 isoform X1 [K05699]
VCL (110077797): vinculin isoform X1 [K05700]
TJP1 (110074496): tight junction protein ZO-1 isoform X1 [K05701]
AFDN (110086962): afadin [K05702]
FYN (110085313): tyrosine-protein kinase Fyn isoform X1 [K05703; EC 2.7.10.2]
SRC (110076767): proto-oncogene tyrosine-protein kinase Src isoform X1 [K05704; EC 2.7.10.2]
YES1 (110079439): tyrosine-protein kinase Yes isoform X1 [K05705; EC 2.7.10.2]
SNAI2 (110077664): zinc finger protein SNAI2 [K05706]
SNAI1 (110071822): zinc finger protein SNAI1 [K05707]
WAS (110081165): wiskott-Aldrich syndrome protein [K05747]
WASF2 (110088416): wiskott-Aldrich syndrome protein family member 2 [K05748]
WASF1 (110083153): wiskott-Aldrich syndrome protein family member 1 isoform X1 [K05753]
NECTIN1 (110078491): nectin-1 isoform X1 [K06081]
FARP2 (110075260): FERM, RhoGEF and pleckstrin domain protein 2 [K06082]
110074267: wiskott-Aldrich syndrome protein family member 3-like [K06083]
WASF3 (110076468): wiskott-Aldrich syndrome protein family member 3 [K06083]
LMO7 (110073854): F-box protein 20 [K06084]
SSX2IP (110079759): afadin- and alpha-actinin-binding protein [K06085]
110081750: afadin- and alpha-actinin-binding protein-like [K06085]
SORBS1 (110087242): sorbin and SH3 domain-containing protein 1 [K06086]
NECTIN2 (110089453): nectin-2 [K06531]
CDH5 (110085580): cadherin-5 isoform X1 [K06533]
NECTIN3 (110087897): nectin-3 isoform X1 [K06592]
NECTIN4 (110088128): poliovirus receptor-related 4 [K06593]
RAP1B (110075099): ras-related protein Rap-1b [K07836]
RAC2 (110075970): ras-related C3 botulinum toxin substrate 2 [K07860]
RAC3 (110091292): ras-related C3 botulinum toxin substrate 3 [K07861]
FER (110072014): tyrosine-protein kinase Fer isoform X1 [K08889; EC 2.7.10.2]
MYL2 (110083871): myosin regulatory light chain 2, ventricular/cardiac muscle isoform [K10351]
MYL5 (110070312): myosin light chain 5 [K12753]
MYL7 (110084339): myosin regulatory light chain 2, atrial isoform [K12754]
MYL9 (110083027): myosin regulatory light polypeptide 9 [K12755]
MYL10 (110085140): myosin regulatory light chain 10 [K12756]
MYL12B (110079422): myosin regulatory light chain 2, smooth muscle minor isoform [K12757]
MYL11 (110090087): myosin regulatory light chain 2, skeletal muscle isoform [K12758]
ACP1 (110073427): low molecular weight phosphotyrosine protein phosphatase isoform X1 [K14394; EC 3.1.3.2, 3.1.3.48]
IQGAP1 (110077222): ras GTPase-activating-like protein IQGAP1 [K16848]
ROCK2 (110083697): rho-associated protein kinase 2 [K17388; EC 2.7.11.39]
KRIT1 (110074716): Krev interaction trapped protein 1 [K17705]
PDCD10 (110085515): programmed cell death protein 10 [K18269]
ARHGAP29 (110076499): Rho GTPase-activating protein 29 [K20644]
110080639: neural Wiskott-Aldrich syndrome protein-like isoform X1 [K23612]
WASL (110084069): LOW QUALITY PROTEIN: neural Wiskott-Aldrich syndrome protein [K23612]
HEG1 (110090117): protein HEG [K24472]
CCM2 (110082543): cerebral cavernous malformations 2 [K26416]
RADIL (110091553): Ras-associating and dilute domain-containing protein [K26418]
